MRPL18: predicted functional interactions
Reactome functional interaction network. Organism: Homo sapiens.

- MRPL18 has a predicted functional interaction (classifier score) with METTL17 (0.91), MTG1 (0.89), MTRF1 (0.89), RPL10 (0.92), RPL5 (0.95), RPS11 (0.89).